Gut microbiome atlas model msp_1479: Pentose phosphate pathway
Organism: unclassified Clostridium (metagenomic species pangenome msp_1479)
14 reactions.
The model file names no subsystems; reactions are grouped by the subsystem or pathway that their identifiers have in BiGG, VMH, KEGG or MetaCyc, so a group may be only a fragment of its pathway.

reaction | equation | compartment | EC | gene rule | PMID
ATP:D-ribose 5-phosphotransferase | ATP + D-Ribose -> ADP + ribose-5-phosphate | cytosol | 2.7.1.15 | - | -
ATP:D-ribose-5-phosphate pyrophosphotransferase | ATP + ribose-5-phosphate -> AMP + PRPP | cytosol | 2.7.6.1 | - | -
D-Ribose-5-phosphate ketol-isomerase | ribose-5-phosphate <-> D-Ribulose5-phosphate | cytosol | 5.3.1.6 | - | -
D-Ribulose-5-phosphate 3-epimerase | D-Ribulose5-phosphate <-> D-Xylulose5-phosphate | cytosol | 5.1.3.1 | - | -
D-Ribose 1,5-phosphomutase | Ribose 1-phosphate <-> ribose-5-phosphate | cytosol | 5.4.2.2, 5.4.2.7 | - | -
beta-D-Glucose:NAD+ 1-oxoreductase | NAD + beta-D-Glucose <-> NADH + H+ + Gluconolactone | cytosol | 1.1.1.47 | - | -
beta-D-Glucose:NADP+ 1-oxoreductase | NADP + beta-D-Glucose <-> NADPH + H+ + Gluconolactone | cytosol | 1.1.1.47 | - | -
ATP:2-dehydro-3-deoxy-D-gluconate 6-phosphotransferase | ATP + 2-keto-3-deoxygluconate -> ADP + 2-Keto-3-deoxy-6-phosphogluconate | cytosol | 2.7.1.45 | - | -
2-dehydro-3-deoxy-D-gluconate-6-phosphate | 2-Keto-3-deoxy-6-phosphogluconate <-> Pyruvate + Glyceraldehyde3-phosphate | cytosol | 4.1.2.14 | - | -
Sedoheptulose-7-phosphate:D-glyceraldehyde-3-phosphate | Glyceraldehyde3-phosphate + Sedoheptulose7-phosphate -> ribose-5-phosphate + D-Xylulose5-phosphate | cytosol | 2.2.1.1 | - | -
Sedoheptulose-7-phosphate:D-glyceraldehyde-3-phosphate | Glyceraldehyde3-phosphate + Sedoheptulose7-phosphate <-> D-fructose-6-phosphate + D-Erythrose4-phosphate | cytosol | 2.2.1.2 | - | -
ATP:D-Gluconate 6-phosphotransferase | ATP + GLCN -> ADP + 6-Phospho-D-gluconate | cytosol | 2.7.1.12 | - | -
2-Deoxy-D-ribose 1-phosphate 1,5-phosphomutase | deoxyribose-1-phosphate <-> deoxyribose-5-phosphate | cytosol | 5.4.2.7 | - | -
glycerate kinase | ATP + Glycerate -> ADP + 2-Phospho-D-glycerate | cytosol | 2.7.1.31 | - | -